MapMan bin: Nutrient uptake > metal homeostasis > iron > long-distance iron transport
Species: Selaginella moellendorffii
Database: MapMan bin assignment (PLAZA 5.0)
Identifier: 25.4.2.5
Parent bin: Nutrient uptake > metal homeostasis > iron
Child terms with annotated genes: Nutrient uptake > metal homeostasis > iron > long-distance iron transport > ferric-citrate complex transporter (FRD) (1); Nutrient uptake > metal homeostasis > iron > long-distance iron transport > ferric cation chelator protein (FPN) (2); Nutrient uptake > metal homeostasis > iron > long-distance iron transport > metal chelator nicotianamine transporter (TCR) (1)

Nutrient uptake > metal homeostasis > iron > long-distance iron transport > ferric-citrate complex transporter (FRD) (1):
- SMO340G0084

Nutrient uptake > metal homeostasis > iron > long-distance iron transport > ferric cation chelator protein (FPN) (2):
- SMO115G0243
- SMO118G0042

Nutrient uptake > metal homeostasis > iron > long-distance iron transport > metal chelator nicotianamine transporter (TCR) (1):
SMO351G0466
